thiamine diphosphate biosynthesis IV (eukaryotes)

Organism: Zea mays B97
Source: MaizeGDB_E2P2_B97 E2P2 pathway table (computationally predicted pathway/genome database)

Identifier: PWY-6908
Synonyms: thiamin diphosphate biosynthesis IV (eukaryotes); vitamin B1 biosynthesis IV (eukaryotes); thiamine diphosphate biosynthesis (plants)
Pathway class: Thiamine Diphosphate Biosynthesis
Linked pathways: 4-amino-2-methyl-5-(diphosphooxymethyl)pyrimidine -> 4-amino-2-methyl-5-diphosphomethylpyrimidine biosynthesis II; 4-methyl-5-(2-phosphooxyethyl)thiazole -> thiazole biosynthesis III
Evidence in the reference record: computational

Summary (from the reference record of this pathway):
General Background Thiamine diphosphate, also known as vitamin B1, is known to play a fundamental role in energy metabolism. It is an essential cofactor for a variety of enzymes such as transketolase, pyruvate dehydrogenase, pyruvate decarboxylase, and α-ketoglutarate dehydrogenase [PMID 15326535]. Its discovery followed from the original early research on the anti-beriberi factor found in rice bran. Beriberi, a neurological disease, was particularly prevalent in Asia, where the refining of rice resulted in the removal of the thiamine-containing husk. Thiamine is synthesized de novo by microorganisms, plants and some lower eukaryotes (e.g. Plasmodium), but not by higher eukaryotes, which must obtain it through their diet. About This Pathway Thiamine biosynthesis is composed of the separate formation of the pyrimidine and thiazole moieties, which are subsequently coupled to form thiamine phosphate (see thiamine diphosphate biosynthesis II (Bacillus)). This pathway describes the last part of the thiamine biosynthesis pathway in Staphylococcus aureus - the coupling of the two moieties of thiamine, the thiazole and the pyrimidine, forming thiamine phosphate, and its phosphorylation to the biologically active form, thiamine diphosphate. While most bacteria achieve this phosphorylation in a single step, catalyzed by thiamine monophosphate kinase (thiL) (see thiamine diphosphate biosynthesis II (Bacillus)), eukaryotes lack that enzyme and instead utilize a pathway where thiamine phosphate is first dephosphorylated to thiamine, which is then diphosphorylated to thiamine diphosphate (see superpathway of thiamine diphosphate biosynthesis III (eukaryotes)) [PMID 19888457]. The first step in this pathway is catalyzed in Arabidopsis by the TH1 gene product, a multifunctional, chloroplast-localized protein capable of catalyzing several sequential steps in thiamine (vitamin B1) biosynthesis [PMID 17174261, 16666289]. The next step, Thiamine phosphate phosphatase, has been detected in partially purified Arabidopsis extracts, and was associated with a low molecular weight (~10 kD) protein [PMID 16666289]. However, the exact identity of this enzyme is still not known. The last step in the pathway is catalyzed in Arabidopsis by two similar cytosolic proteins, TPK1 and TPK2 [PMID 17611796]. The subcellular compartmentalization of thiamine biosynthesis is a subject of on-going investigation. While the Arabidopsis proteins TH1, ThiC, and TH1, which catalyze the early parts of the pathway, all localize to the chloroplasts [PMID 18048325, 18332905, 17174261, 11575719], the downstream TPK1 and TPK2 enzymes are both cytosolic in Arabidopsis [PMID 17611796], suggesting that intermediates in the vitamin B1 biosynthesis pathway may need to be transported out of organelles for TPP synthesis to be completed.

Reaction steps:
1. 4-methyl-5-(2-phosphooxyethyl)thiazole + 4-amino-2-methyl-5-(diphosphooxymethyl)pyrimidine + H+ => thiamine phosphate + diphosphate (EC 2.5.1.3; THI-P-SYN-RXN)
   enzyme: thiamine phosphate synthase, encoded by Zm00018ab143260, Zm00018ab244130, Zm00018ab277630, Zm00018ab405320
2. thiamine phosphate + H2O => thiamine + phosphate (EC 3.1.3.100; RXNQT-4191)
   enzyme: thiamine phosphate phosphatase, encoded by Zm00018ab166690
3. thiamine + ATP => H+ + thiamine diphosphate + AMP (EC 2.7.6.2; THIAMIN-PYROPHOSPHOKINASE-RXN)
   enzyme: thiamine diphosphokinase, encoded by Zm00018ab135870, Zm00018ab146960, Zm00018ab299120, Zm00018ab324580

Genes (9): Zm00018ab143260, Zm00018ab244130, Zm00018ab277630, Zm00018ab405320, Zm00018ab166690, Zm00018ab135870, Zm00018ab146960, Zm00018ab299120, Zm00018ab324580
